One subsystem of EMBL GEMs Vibrio litoralis DSM 17657, a genome-scale metabolic model of Vibrio litoralis DSM 17657: 8 reactions and 5 genes.
The model file names no subsystems; reactions are grouped by the subsystem or pathway that their identifiers have in BiGG, VMH, KEGG or MetaCyc, so a group may be only a fragment of its pathway.

reaction | equation | compartment | EC | gene rule | PMID
Glycolaldehyde dehydrogenase | Glycolaldehyde + H2O + Nicotinamide adenine dinucleotide → Glycolate + 2 H+ + Nicotinamide adenine dinucleotide - reduced | cytosol | 1.2.1.21 | - | -
Methylenetetrahydrofolate dehydrogenase (NADP) | 5,10-Methylenetetrahydrofolate + Nicotinamide adenine dinucleotide phosphate ⇌ 5,10-Methenyltetrahydrofolate + Nicotinamide adenine dinucleotide phosphate - reduced | cytosol | 1.5.1.5 | WP_027697038.1 | -
Methenyltetrahydrofolate cyclohydrolase | H2O + 5,10-Methenyltetrahydrofolate ⇌ 10-Formyltetrahydrofolate + H+ | cytosol | 3.5.4.9 | WP_027697038.1 | -
Formyltetrahydrofolate deformylase | 10-Formyltetrahydrofolate + H2O → Formate + H+ + 5,6,7,8-Tetrahydrofolate | cytosol | 3.5.1.10 | WP_051241295.1 | -
Tetrahydrofolate aminomethyltransferase | H2O + 5,10-Methenyltetrahydrofolate → 5-Formyltetrahydrofolate + H+ | cytosol | 2.1.2.10 | WP_027696873.1 | -
Aminomethyltransferase | 5-Formyltetrahydrofolate + H+ → H2O + 5,10-Methenyltetrahydrofolate | cytosol | 2.1.2.10 | WP_027697669.1 | -
5,10-methylenetetrahydrofolate reductase (NADH) | 2 H+ + 5,10-Methylenetetrahydrofolate + Nicotinamide adenine dinucleotide - reduced → 5-Methyltetrahydrofolate + Nicotinamide adenine dinucleotide | cytosol | 1.5.1.20 | WP_027696438.1 | -
5,10-methylenetetrahydrofolate reductase (NADH) | H+ + 5,10-Methylenetetrahydrofolate + Nicotinamide adenine dinucleotide - reduced → 5-Methyltetrahydrofolate + Nicotinamide adenine dinucleotide | cytosol | 1.5.1.20 | WP_027696438.1 | -

Genes: WP_027697669.1, WP_051241295.1, WP_027697038.1, WP_027696438.1, WP_027696873.1

Subsystem: Folate Metabolism